Organism: Setaria italica
Source: MapMan bin assignment (PLAZA 5.0)

Protein factor (1):
Seita.5G060700

Protein factor (1):
Seita.3G027700

Chaperone (1):
Seita.2G298800

Protein factor (1):
Seita.9G418100

MapMan bin: RNA processing > pre-mRNA splicing > U12-type-intron-specific minor spliceosome > U11/U12 small nuclear ribonucleoprotein particle (snRNP)
Identifier: 16.2.4.2
Parent bin: RNA processing > pre-mRNA splicing > U12-type-intron-specific minor spliceosome
Child terms with annotated genes: RNA processing > pre-mRNA splicing > U12-type-intron-specific minor spliceosome > U11/U12 small nuclear ribonucleoprotein particle (snRNP) > protein factor (U11/U12-20K) (1); RNA processing > pre-mRNA splicing > U12-type-intron-specific minor spliceosome > U11/U12 small nuclear ribonucleoprotein particle (snRNP) > protein factor (U11/U12-25K) (1); RNA processing > pre-mRNA splicing > U12-type-intron-specific minor spliceosome > U11/U12 small nuclear ribonucleoprotein particle (snRNP) > RNA chaperone (U11/U12-31K) (1); RNA processing > pre-mRNA splicing > U12-type-intron-specific minor spliceosome > U11/U12 small nuclear ribonucleoprotein particle (snRNP) > protein factor (U11/U12-65K) (1)
